Glycogen biosynthesis in Nonomuraea rhodomycinica

Class: Glycan biosynthesis. Proteins placed by automatic annotation (unreviewed entries).

Member: glucose-1-phosphate adenylyltransferase (EC 2.7.7.27). Genes: glgC (HT134_35450, A0A7Y6MFZ8)
  alpha-D-glucose 1-phosphate + ATP + H(+) = ADP-alpha-D-glucose + diphosphate [RHEA:12120]
Member: maltokinase (EC 2.7.1.175). Genes: HT134_34630 (A0A7Y6IVM2)
  D-maltose + ATP = alpha-maltose 1-phosphate + ADP + H(+) [RHEA:31915]
Other members. Genes: glgB (HT134_34605, A0A7Y6IVL9)
